UDP-β-L-arabinose biosynthesis I (from UDP-α-D-xylose)

Organism: Kalanchoe fedtschenkoi
Source: KfedtschenkoiCyc enzyme list, placed on PMN pathways by enzyme name (computationally predicted pathway/genome database)

Identifier: PWY-63
Synonyms: UDP-L-arabinose biosynthesis (de novo synthesis); UDP-L-arabinose biosynthesis I (from UDP-xylose)
Pathway class: UDP-sugar Biosynthesis
Part of: UDP-sugars interconversion
Linked pathways: UDP-α-D-xylose -> UDP-α-D-xylose biosynthesis
Evidence in the reference record: computational

Summary (from the reference record of this pathway):
General Information: L-Arabinose, the 4-epimer of D-xylose, is a monosaccharide found primarily in plants. It is mainly present in cell wall polymers such as pectic (rhamnogalacturonan I, rhamnogalacturonan II) and hemicellulosic (xylan, xyloglucan) components, as well as in the glycosyl-moieties of proteins such as arabinogalactan proteins and extensions [PMID 10517829, 10640355]. Although little is known of the incorporation of arabinose into these polymers or the contribution of the arabinosyl-substituents to the functions of the wall polymers, it has been demonstrated that arabinose-containing polymers are derived from UDP-L-arabinose, the activated sugar used by arabinosyltransferases. The formation of UDP-L-arabinose occurs via two routes: a) the de novo synthesis route (this pathway) involves the epimerisation of UDP-D-xylose by a UDP-D-xylose 4-epimerase, and b) a salvage pathway leading to the formation of UDP-L-arabinose from free arabinose (UDP-β-L-arabinose biosynthesis II (from β-L-arabinose)). Key Notes on the Enzymes: Few UDP-D-xylose 4-epimerases have been described in the literature although this enzymatic activity has been described for several plants [PMID 192218, 192219, 13821949, 5483919]. One has been purified from wheat germ extract. When the enzymatic activity of this enzyme was tested, the reversible conversion of UDP-L-arabinose (UDP-L-Ara) to UDP-D-xylose (UDP-D-Xyl) was achieved with an equilibrium constant of 1.25 [PMID 5483919]. More recently, the Arabidopsis thaliana MUR4 mutant was described which was shown to be affected in its ability to epimerize UDP-D-Xyl to UDP-L-Ara [PMID 10517829, 12566589]. Although the MUR4 protein was expressed in transgenic yeast cells and shown to possess UDP-D-xylose 4-epimerase activity, the corresponding enzyme has not yet been fully purified. Important Note: In cell wall the majority of arabinose is in a furanose, not pyranose, configuration.

Steps:
1. UDP-α-D-xylose <=> UDP-β-L-arabinopyranose (EC 5.1.3.5; UDP-ARABINOSE-4-EPIMERASE-RXN)
   enzyme: UDP-xylose 4-epimerase, encoded by Kaladp0101s0086, Kaladp0021s0033, Kaladp0008s0068, Kaladp0016s0358, Kaladp0042s0001, Kaladp0042s0339

Genes (6): Kaladp0101s0086, Kaladp0021s0033, Kaladp0008s0068, Kaladp0016s0358, Kaladp0042s0001, Kaladp0042s0339
